Chromatin organisation > DNA methylation > RNA-directed DNA methylation (RdDM) pathway > non-canonical RdDM pathway > siRNA-binding factor (AGO2)
Petunia axillaris, MapMan bin assignment (PLAZA 5.0)

Identifier: 12.5.1.15.2
Parent bin: Chromatin organisation > DNA methylation > RNA-directed DNA methylation (RdDM) pathway > non-canonical RdDM pathway

Genes assigned to this bin (1):
- Peaxi162Scf00623g00518
